# Tryptophan metabolism - Francisella tularensis subsp. novicida U112
KEGG pathway ftn00380
Organism: Francisella tularensis subsp. novicida U112 (Prokaryotes > Bacteria > other Gammaproteobacteria > Francisella)
Genes are placed on KEGG's reference pathway by orthology. The organism may not use every step.
Class: Metabolism > Amino acid metabolism

Reactions:
- 3-Hydroxyanthranilate => Cinnavalininate. 2 3-Hydroxyanthranilate + 4 Oxygen <=> Cinnavalininate + 2 Superoxide + 2 Hydrogen peroxide + 2 H+ (R02670, EC 1.11.1.21). Catalysed by catalase-peroxidase: katG (FTN_0633).
- Indolepyruvate => Indole-3-acetaldehyde. Indolepyruvate <=> Indole-3-acetaldehyde + CO2 (R01974, EC 4.1.1.74). Catalysed by indolepyruvate decarboxylase: ipdC (FTN_0116).
- 2-Oxoadipate => Glutaryl-CoA. 2-Oxoadipate + CoA + NAD+ <=> Glutaryl-CoA + CO2 + NADH + H+ (R01933, EC 1.2.1.-). Catalysed by dihydrolipoyl dehydrogenase: lpdA (FTN_1492); 2-oxoglutarate dehydrogenase E2 component (dihydrolipoamide succinyltransferase): sucB (FTN_1634).
